Protein lipoylation via endogenous pathway in Silvimonas terrae

Class: Protein modification. Proteins placed by automatic annotation (unreviewed entries).

Sub-pathway: protein N(6)-(lipoyl)lysine from octanoyl-[acyl-carrier-protein]
Step 1 of 2: lipoyl(octanoyl) transferase (EC 2.3.1.181). Genes: lipB (HNQ50_003798, A0A840RKD5)
  octanoyl-[ACP] + L-lysyl-[protein] = N(6)-octanoyl-L-lysyl-[protein] + holo-[ACP] + H(+) [RHEA:17665]
Step 2 of 2: lipoyl synthase (EC 2.8.1.8). Genes: lipA (HNQ50_003797, A0A840RLI0)
  [[Fe-S] cluster scaffold protein carrying a second [4Fe-4S](2+) cluster] + N(6)-octanoyl-L-lysyl-[protein] + 2 oxidized [2Fe-2S]-[ferredoxin] + 2 S-adenosyl-L-methionine + 4 H(+) = [[Fe-S] cluster scaffold protein] + N(6)-[(R)-dihydrolipoyl]-L-lysyl-[protein] + 4 Fe(3+) + 2 hydrogen sulfide + 2 5'-deoxyadenosine + 2 L-methionine + 2 reduced [2Fe-2S]-[ferredoxin] [RHEA:16585]
